5-phospho-alpha-D-ribose 1-diphosphate biosynthesis in Candidatus Viadribacter manganicus

Class: Metabolic intermediate biosynthesis. Proteins placed by automatic annotation (unreviewed entries).

Sub-pathway: 5-phospho-alpha-D-ribose 1-diphosphate from D-ribose 5-phosphate (route I)
Step 1 of 1: ribose-phosphate diphosphokinase (EC 2.7.6.1). Genes: prs (ATE48_14975, A0A1B1AKP1)
  D-ribose 5-phosphate + ATP = 5-phospho-alpha-D-ribose 1-diphosphate + AMP + H(+) [RHEA:15609]
